# Butanoate metabolism - Vibrio neptunius
KEGG pathway vnp00650
Organism: Vibrio neptunius (Prokaryotes > Bacteria > other Gammaproteobacteria > Vibrio)
The steps and any description are KEGG's general ones. This genome's genes are matched to them by orthology.
Class: Metabolism > Carbohydrate metabolism

[Reactions]
  Acetyl-CoA <=> Acetoacetyl-CoA. 2 Acetyl-CoA <=> CoA + Acetoacetyl-CoA (R00238, EC 2.3.1.9). Catalysed by acetyl-CoA C-acetyltransferase: KW548_23780.
  (S)-3-Hydroxy-3-methylglutaryl-CoA => Acetoacetate + Acetyl-CoA. (S)-3-Hydroxy-3-methylglutaryl-CoA <=> Acetyl-CoA + Acetoacetate (R01360, EC 4.1.3.4). Catalysed by hydroxymethylglutaryl-CoA lyase: KW548_16785.
  Succinate semialdehyde => Succinate. Succinate semialdehyde + NAD+ + H2O <=> Succinate + NADH + H+ (R00713, EC 1.2.1.16). Catalysed by succinate-semialdehyde dehydrogenase / glutarate-semialdehyde dehydrogenase: KW548_18720.
  Succinate semialdehyde => Succinate. Succinate semialdehyde + NADP+ + H2O <=> Succinate + NADPH + H+ (R00714, EC 1.2.1.16, 1.2.1.79). Catalysed by succinate-semialdehyde dehydrogenase / glutarate-semialdehyde dehydrogenase: KW548_18720.
  Acetoacetate => Acetoacetyl-CoA. ATP + Acetoacetate + CoA <=> AMP + Diphosphate + Acetoacetyl-CoA (R01357, EC 6.2.1.16). Catalysed by acetoacetyl-CoA synthetase: KW548_17475.
  Succinate <=> Fumarate. Quinone + Succinate <=> Hydroquinone + Fumarate (R02164, EC 1.3.5.1). Catalysed by succinate dehydrogenase iron-sulfur subunit: KW548_14660; succinate dehydrogenase cytochrome b subunit: sdhC (KW548_14675); succinate dehydrogenase membrane anchor subunit: sdhD (KW548_14670); succinate dehydrogenase flavoprotein subunit: frdA (KW548_00925); succinate dehydrogenase iron-sulfur subunit: KW548_00930; succinate dehydrogenase subunit C: frdC (KW548_00935); succinate dehydrogenase subunit D: frdD (KW548_00940).
  Pyruvate => Acetyl-CoA. Acetyl-CoA + Formate <=> CoA + Pyruvate (R00212, EC 2.3.1.54). Catalysed by formate C-acetyltransferase: pflB (KW548_12750).
  Pyruvate => (S)-2-Acetolactate. (S)-2-Acetolactate + CO2 <=> 2 Pyruvate (R00226, EC 2.2.1.6). Catalysed by acetolactate synthase I/II/III large subunit: ilvG (KW548_01865), KW548_16095; acetolactate synthase I/III small subunit: ilvN (KW548_16090); acetolactate synthase II small subunit: ilvM (KW548_01870).
  Butanal => Butanoyl-CoA. Butanal + CoA + NAD+ <=> Butanoyl-CoA + NADH + H+ (R01172, EC 1.2.1.10). Catalysed by acetaldehyde dehydrogenase / alcohol dehydrogenase: adhE (KW548_07220).
  Crotonoyl-CoA => Butanoyl-CoA. Butanoyl-CoA + NAD+ <=> Crotonoyl-CoA + NADH + H+ (R01171, EC 1.3.1.44). Catalysed by enoyl-[acyl-carrier protein] reductase / trans-2-enoyl-CoA reductase (NAD+): KW548_08145.
  Crotonoyl-CoA <=> (S)-3-Hydroxybutanoyl-CoA. (S)-3-Hydroxybutanoyl-CoA <=> Crotonoyl-CoA + H2O (R03026, EC 4.2.1.17). Catalysed by 3-hydroxyacyl-CoA dehydrogenase / enoyl-CoA hydratase / 3-hydroxybutyryl-CoA epimerase: fadJ (KW548_14045); 3-hydroxyacyl-CoA dehydrogenase / enoyl-CoA hydratase / 3-hydroxybutyryl-CoA epimerase / enoyl-CoA isomerase: fadB (KW548_02100).
  (S)-3-Hydroxybutanoyl-CoA <=> Acetoacetyl-CoA. (S)-3-Hydroxybutanoyl-CoA + NAD+ <=> Acetoacetyl-CoA + NADH + H+ (R01975, EC 1.1.1.35). Catalysed by 3-hydroxyacyl-CoA dehydrogenase / enoyl-CoA hydratase / 3-hydroxybutyryl-CoA epimerase: fadJ; 3-hydroxyacyl-CoA dehydrogenase / enoyl-CoA hydratase / 3-hydroxybutyryl-CoA epimerase / enoyl-CoA isomerase: fadB.
  (S)-3-Hydroxybutanoyl-CoA <=> (R)-3-Hydroxybutanoyl-CoA (R03276, EC 5.1.2.3). Catalysed by 3-hydroxyacyl-CoA dehydrogenase / enoyl-CoA hydratase / 3-hydroxybutyryl-CoA epimerase: fadJ; 3-hydroxyacyl-CoA dehydrogenase / enoyl-CoA hydratase / 3-hydroxybutyryl-CoA epimerase / enoyl-CoA isomerase: fadB.
  (R)-3-Hydroxybutanoyl-CoA <=> Crotonoyl-CoA. (R)-3-Hydroxybutanoyl-CoA <=> Crotonoyl-CoA + H2O (R03027, EC 4.2.1.55). Catalysed by 3-hydroxybutyryl-CoA dehydratase: KW548_01075.
  (R)-3-Hydroxybutanoyl-CoA <=> Poly-beta-hydroxybutyrate. n (R)-3-Hydroxybutanoyl-CoA <=> Poly-beta-hydroxybutyrate + n CoA (R04254, EC 2.3.1.304). Catalysed by poly[(R)-3-hydroxyalkanoate] polymerase subunit PhaC: phaC (KW548_23790).

[Compounds on the reference map, across all species]
Pyruvate; Acetyl-CoA; L-Glutamate; 2-Oxoglutarate; Succinate; Succinyl-CoA; Fumarate; Methanol; Butanoyl-CoA; Acetoacetate; Acetone; Succinate semialdehyde; Butanoic acid; Acetoacetyl-CoA; 4-Aminobutanoate; (S)-3-Hydroxy-3-methylglutaryl-CoA; (R)-Malate; Diacetyl; (R)-Acetoin; Crotonoyl-CoA; 4-Hydroxybutanoic acid; (R)-3-Hydroxybutanoate; (S)-3-Hydroxybutanoyl-CoA; Maleic acid; Butanal; (S)-Acetoin; Propan-2-ol; Vinylacetyl-CoA; Glutaconyl-1-CoA; Butanoylphosphate; 2-Hydroxyglutarate; (R,R)-Butane-2,3-diol; (S,S)-Butane-2,3-diol; 2-Hydroxyglutaryl-CoA; (R)-3-Hydroxybutanoyl-CoA; (R)-3-((R)-3-Hydroxybutanoyloxy)butanoate; (S)-2-Acetolactate; 1-Butanol; Poly-beta-hydroxybutyrate; 3-Butynoate; 3-Butyn-1-al; 3-Butyn-1-ol; 4-Hydroxybutyryl-CoA; Methyl acetate; meso-2,3-Butanediol; Propane; Butane

[Related pathways]
  Glycolysis / Gluconeogenesis; Citrate cycle (TCA cycle); Alanine, aspartate and glutamate metabolism; Arginine and proline metabolism; Pyruvate metabolism; Vitamin B6 metabolism
